Glyoxylate and dicarboxylate metabolism - Psychrobacillus psychrodurans
KEGG pathway ppsn00630
Organism: Psychrobacillus psychrodurans (Prokaryotes > Bacteria > Bacilli > Psychrobacillus)
Derived from the reference map by orthology, which does not show that the pathway is active here.
Class: Metabolism > Carbohydrate metabolism

## Glyoxylate cycle (module M00012, complete in this genome)
(1) Acetyl-CoA + Oxaloacetate <=> Citrate. Citrate + CoA <=> Acetyl-CoA + H2O + Oxaloacetate (R00351, EC 2.3.3.1, 2.3.3.5). Catalysed by citrate synthase: ACQCPR_10070; 2-methylcitrate synthase: citZ (ACQCPR_12250).
(2) Citrate <=> cis-Aconitate. Citrate <=> cis-Aconitate + H2O (R01325, EC 4.2.1.3). Catalysed by aconitate hydratase A / 2-methylisocitrate dehydratase: acnA (ACQCPR_09400).
(3) cis-Aconitate <=> Isocitrate. Isocitrate <=> cis-Aconitate + H2O (R01900, EC 4.2.1.3). Catalysed by aconitate hydratase A / 2-methylisocitrate dehydratase: acnA.
(4) Isocitrate => Glyoxylate. Isocitrate <=> Succinate + Glyoxylate (R00479, EC 4.1.3.1). Catalysed by isocitrate/methylisocitrate lyase: aceA (ACQCPR_01215).
(5) Acetyl-CoA + Glyoxylate <=> (S)-Malate. (S)-Malate + CoA <=> Acetyl-CoA + H2O + Glyoxylate (R00472, EC 2.3.3.9). Catalysed by malate synthase: aceB (ACQCPR_01220).
(6) (S)-Malate <=> Oxaloacetate. (S)-Malate + NAD+ <=> Oxaloacetate + NADH + H+ (R00342, EC 1.1.1.37). Catalysed by malate dehydrogenase: mdh (ACQCPR_12240).

## Propanoyl-CoA metabolism, propanoyl-CoA => succinyl-CoA (module M00741, partly present)
(1) Propanoyl-CoA => (S)-Methylmalonyl-CoA. ATP + Propanoyl-CoA + HCO3- <=> ADP + Orthophosphate + (S)-Methylmalonyl-CoA (R01859, EC 6.4.1.3). Catalysed by propionyl-CoA carboxylase beta subunit: ACQCPR_09850.
(2) (S)-Methylmalonyl-CoA => (R)-Methylmalonyl-CoA. (R)-Methylmalonyl-CoA <=> (S)-Methylmalonyl-CoA (R02765, EC 5.1.99.1). Catalysed by methylmalonyl-CoA/ethylmalonyl-CoA epimerase: mce (ACQCPR_09855).
(3) (R)-Methylmalonyl-CoA <=> Succinyl-CoA (R00833, EC 5.4.99.2). Catalysed by methylmalonyl-CoA mutase: scpA (ACQCPR_09875), ACQCPR_09880.

## Further reactions
* Acetyl-CoA => Acetoacetyl-CoA. 2 Acetyl-CoA <=> CoA + Acetoacetyl-CoA (R00238, EC 2.3.1.9). Catalysed by acetyl-CoA C-acetyltransferase: ACQCPR_03370, ACQCPR_04190, ACQCPR_07505.
* (2S)-Ethylmalonyl-CoA <=> (2R)-Ethylmalonyl-CoA (R09979, EC 5.1.99.1). Catalysed by methylmalonyl-CoA/ethylmalonyl-CoA epimerase: mce.
* 2-Phosphoglycolate => Glycolate. 2-Phosphoglycolate + H2O <=> Glycolate + Orthophosphate (R01334, EC 3.1.3.18). Catalysed by phosphoglycolate phosphatase: ACQCPR_12530.
* Glycolate + Oxygen <=> Glyoxylate + Hydrogen peroxide (R00475, EC 1.1.3.15). Catalysed by glycolate dehydrogenase FAD-linked subunit: ACQCPR_04150; glycolate dehydrogenase iron-sulfur subunit: ACQCPR_04155.
* Hydrogen peroxide => Oxygen. 2 Hydrogen peroxide <=> Oxygen + 2 H2O (R00009, EC 1.11.1.6). Catalysed by catalase: ACQCPR_08100, ACQCPR_14395, ACQCPR_16325, ACQCPR_18285.
* Glycine => L-Serine. 5,10-Methylenetetrahydrofolate + Glycine + H2O <=> Tetrahydrofolate + L-Serine (R00945, EC 2.1.2.1). Catalysed by glycine hydroxymethyltransferase: glyA (ACQCPR_03500).
* Hydroxypyruvate => D-Glycerate. D-Glycerate + NAD+ <=> Hydroxypyruvate + NADH + H+ (R01388, EC 1.1.1.26). Catalysed by glyoxylate reductase: ACQCPR_01445.
* Glycine => Ammonia. Glycine + Tetrahydrofolate + NAD+ <=> 5,10-Methylenetetrahydrofolate + Ammonia + CO2 + NADH + H+ (R01221, EC 1.4.1.27). Catalysed by glycine cleavage system P protein (glycine dehydrogenase) subunit 1: gcvPA (ACQCPR_10915); glycine cleavage system P protein (glycine dehydrogenase) subunit 2: gcvPB (ACQCPR_10910); dihydrolipoyl dehydrogenase: lpdA (ACQCPR_05710), lpdA (ACQCPR_10725); glycine cleavage system T protein (aminomethyltransferase): gcvT (ACQCPR_10920); glycine cleavage system H protein: gcvH (ACQCPR_13610).
* Glycolate => Glyoxylate. Glycolate + Acceptor <=> Glyoxylate + Reduced acceptor (R00476, EC 1.1.99.14). Catalysed by glycolate dehydrogenase FAD-linked subunit: ACQCPR_04150; glycolate dehydrogenase iron-sulfur subunit: ACQCPR_04155.
* Glycolate <=> Glyoxylate. Glycolate + NAD+ <=> Glyoxylate + NADH + H+ (R00717, EC 1.1.1.26). Catalysed by glyoxylate reductase: ACQCPR_01445.
* L-Glutamate => L-Glutamine. ATP + L-Glutamate + Ammonia <=> ADP + Orthophosphate + L-Glutamine (R00253, EC 6.3.1.2). Catalysed by glutamine synthetase: glnA (ACQCPR_07390).
* D-Glycerate => 2-Phospho-D-glycerate. D-Glycerate + ATP <=> 2-Phospho-D-glycerate + ADP (R08572, EC 2.7.1.165). Catalysed by glycerate 2-kinase: ACQCPR_04500.
* Acetate => Acetyl-CoA. ATP + Acetate + CoA <=> AMP + Diphosphate + Acetyl-CoA (R00235, EC 6.2.1.1). Catalysed by acetyl-CoA synthetase: mbcS (ACQCPR_12385), acsA (ACQCPR_12475).
* 4-Hydroxy-2-oxoglutarate <=> Pyruvate + Glyoxylate (R00470, EC 4.1.3.42). Catalysed by 2-dehydro-3-deoxyphosphogluconate aldolase / (4S)-4-hydroxy-2-oxoglutarate aldolase: ACQCPR_04035.
* N-Formylderivatives => Formate. 10-Formyltetrahydrofolate + H2O <=> Formate + Tetrahydrofolate (R00944, EC 3.5.1.10). Catalysed by formyltetrahydrofolate deformylase: purU (ACQCPR_16775).
* N-Formylderivatives => Formate. L-Formylkynurenine + H2O <=> Formate + L-Kynurenine (R01959, EC 3.5.1.9). Catalysed by arylformamidase: kynB (ACQCPR_16375).

## Modules complete in this genome
* Glyoxylate cycle (M00012)
* Glycine cleavage system (M00621)
